Organism: Davidia involucrata
Source: MapMan bin assignment (PLAZA 5.0)

Monomeric carboxylase (2):
Dinv13041 Dinv44744

Polymeric carboxylase complex (13):
Dinv21797 Dinv29087 Dinv15378 Dinv10574 Dinv37086 Dinv28596 Dinv10694 Dinv30572 Dinv35516 Dinv26731 Dinv32457 Dinv07496 Dinv17652

MapMan bin: Lipid metabolism > fatty acid biosynthesis > acetyl-CoA carboxylation
Identifier: 5.1.3
Parent bin: Lipid metabolism > fatty acid biosynthesis
Child terms with annotated genes: Lipid metabolism > fatty acid biosynthesis > acetyl-CoA carboxylation > monomeric acetyl-CoA carboxylase (2); Lipid metabolism > fatty acid biosynthesis > acetyl-CoA carboxylation > polymeric acetyl-CoA carboxylase complex (13)
